# Bacterial chemotaxis - Halorubrum ezzemoulense
KEGG pathway hezz02030
Organism: Halorubrum ezzemoulense (Prokaryotes > Archaea > Methanobacteriota > Halorubrum)
The steps and any description are KEGG's general ones. This genome's genes are matched to them by orthology.
Class: Cellular Processes > Cell motility

[Interactions and regulation (reference wiring, genes placed by orthology)]
* EO776_12610 [cheA] activates EO776_04535 [cheY]/EO776_13640 [cheY] and cheB by phosphorylation.
* cheB activates and inhibits EO776_02695 [mcp] group (EO776_02695 [mcp], EO776_12320 [mcp], EO776_04300 [mcp], EO776_17910 [mcp], EO776_17920 [mcp], EO776_00625 [mcp], EO776_05415 [mcp], EO776_10245 [mcp], EO776_01640 [mcp], EO776_10895 [mcp], EO776_15385 [mcp]) by demethylation.
* EO776_02695 [mcp] group activates the complex of EO776_17875 [cheW]/EO776_12620 [cheW] + EO776_12610 [cheA].
* EO776_04535 [cheY]/EO776_13640 [cheY] dissociates from EO776_09755 [cheC]/EO776_13635 [cheC].
* EO776_09755 [cheC]/EO776_13635 [cheC] binds EO776_13630 [cheD].
* EO776_13630 [cheD] activates EO776_02695 [mcp] group.
* EO776_12605 [cheR] activates and inhibits EO776_02695 [mcp] group by methylation.

[Genes]
* EO776_02695: extracellular solute-binding protein [K03406]
* EO776_12320: methyl-accepting chemotaxis protein [K03406]
* EO776_04300: methyl-accepting chemotaxis protein [K03406]
* EO776_17910: HAMP domain-containing protein [K03406]
* EO776_17920: methyl-accepting chemotaxis protein [K03406]
* EO776_00625: methyl-accepting chemotaxis protein [K03406]
* EO776_05415: HAMP domain-containing protein [K03406]
* EO776_10245: methyl-accepting chemotaxis protein [K03406]
* EO776_01640: methyl-accepting chemotaxis protein [K03406]
* EO776_10895: methyl-accepting chemotaxis protein [K03406]
* EO776_15385: PAS domain-containing protein [K03406]
* EO776_12610: chemotaxis protein CheA [K03407; EC 2.7.13.3]
* EO776_17875: purine-binding chemotaxis protein CheW [K03408]
* EO776_12620: purine-binding chemotaxis protein CheW [K03408]
* EO776_04535: response regulator [K03413]
* EO776_13640: response regulator [K03413]
* EO776_09755: chemotaxis protein CheA [K03410]
* EO776_13635: chemotaxis protein CheC [K03410]
* cheB (EO776_12615): chemotaxis-specific protein-glutamate methyltransferase CheB [K03412; EC 3.1.1.61, 3.5.1.44]
* EO776_13630: chemotaxis protein CheD [K03411; EC 3.5.1.44]
* EO776_12605: protein-glutamate O-methyltransferase CheR [K00575; EC 2.1.1.80]
